Transport, extracellular in Rhizobium oryziradicis N19
Subsystem of EMBL GEMs Rhizobium oryziradicis N19, a genome-scale metabolic model of Rhizobium oryziradicis N19. It holds 29 reactions and 22 genes.
The model file names no subsystems; reactions are grouped by the subsystem or pathway that their identifiers have in BiGG, VMH, KEGG or MetaCyc, so a group may be only a fragment of its pathway.

1. 4 aminobutyrate reversible transport in via proton symport
   4-Aminobutanoate [extracellular space] + H+ [extracellular space] <=> 4-Aminobutanoate [cytosol] + H+ [cytosol]
   Genes: WP_075639978.1

2. Acetaldehyde reversible transport
   Acetaldehyde [extracellular space] <=> Acetaldehyde [cytosol]
   Genes: none (spontaneous)

3. 2 oxoglutarate reversible transport via symport
   2-Oxoglutarate [extracellular space] + H+ [extracellular space] <=> 2-Oxoglutarate [cytosol] + H+ [cytosol]
   Genes: WP_075641328.1

4. L arganine reversible transport via proton symport
   L-Arginine [extracellular space] + H+ [extracellular space] => L-Arginine [cytosol] + H+ [cytosol]
   Genes: WP_075641195.1

5. Aspartate transport via proton symport (2 H)
   L-Aspartate [extracellular space] + 2 H+ [extracellular space] => L-Aspartate [cytosol] + 2 H+ [cytosol]
   Genes: WP_075641809.1

6. Butyrate transport via proton symport, reversible
   Butyrate (n-C4:0) [extracellular space] + H+ [extracellular space] <=> Butyrate (n-C4:0) [cytosol] + H+ [cytosol]

7. Benzoate transport (diffusion)
   Benzoate [extracellular space] <=> Benzoate [cytosol]
   Genes: none (spontaneous)

8. Citrate reversible transport via symport
   Citrate [extracellular space] + H+ [extracellular space] => Citrate [cytosol] + H+ [cytosol]
   Genes: WP_075638790.1

9. CO2 transporter via diffusion
   CO2 [extracellular space] <=> CO2 [cytosol]
   Genes: none (spontaneous)

10. Deoxyribose transport via ABC system
   ATP [cytosol] + H2O [cytosol] + Deoxyribose [extracellular space] => ADP [cytosol] + H+ [cytosol] + Phosphate [cytosol] + Deoxyribose [cytosol]

11. Fumarate transport via proton symport (2 H)
   Fumarate [extracellular space] + 2 H+ [extracellular space] => Fumarate [cytosol] + 2 H+ [cytosol]
   Genes: WP_075641809.1

12. D-glucose transport in via proton symport
   D-Glucose [extracellular space] + H+ [extracellular space] => D-Glucose [cytosol] + H+ [cytosol]
   Genes: WP_075640864.1

13. H2O transport via diffusion
   H2O [extracellular space] <=> H2O [cytosol]
   Genes: none (spontaneous)

14. H2St
   Hydrogen sulfide [extracellular space] <=> Hydrogen sulfide [cytosol]
   Genes: none (spontaneous)

15. Potassium reversible transport  via proton symport
   H+ [extracellular space] + Potassium [extracellular space] => H+ [cytosol] + Potassium [cytosol]
   Genes: WP_075641710.1

16. L lactate reversible transport via proton symport
   H+ [extracellular space] + L-Lactate [extracellular space] <=> H+ [cytosol] + L-Lactate [cytosol]
   Genes: WP_075637866.1

17. Malate transport via proton symport (2 H)
   2 H+ [extracellular space] + L-Malate [extracellular space] => 2 H+ [cytosol] + L-Malate [cytosol]
   Genes: WP_075641809.1

18. Maltotetraose transport via ABC system, EC 3.6.3
   ATP [cytosol] + H2O [cytosol] + Maltotetraose [extracellular space] => ADP [cytosol] + H+ [cytosol] + Maltotetraose [cytosol] + Phosphate [cytosol]
   Genes: WP_075637440.1 and WP_075638289.1 and WP_075638303.1

19. Sodium proton antiporter  HNA is 11
   Sodium [cytosol] + H+ [extracellular space] => H+ [cytosol] + Sodium [extracellular space]
   Genes: WP_075638507.1 or WP_075638508.1 or WP_075638509.1 or WP_075638510.1 or WP_075638511.1 or WP_075638512.1 or WP_075638513.1 or WP_075639902.1

20. Ammonia reversible transport
   Ammonium [extracellular space] <=> Ammonium [cytosol]
   Genes: WP_075641413.1 (can also be spontaneous)

21. NMN transport via NMN glycohydrolase, EC 3.2.2.14
   H2O [cytosol] + NMN [extracellular space] => H+ [cytosol] + Nicotinamide [cytosol] + Alpha-D-Ribose 5-phosphate [cytosol]

22. O2 transport  diffusion
   O2 [extracellular space] <=> O2 [cytosol]
   Genes: none (spontaneous)

23. Phosphate reversible transport via symport
   H+ [extracellular space] + Phosphate [extracellular space] <=> H+ [cytosol] + Phosphate [cytosol]
   Genes: WP_075638232.1

24. L proline reversible transport via proton symport
   H+ [extracellular space] + L-Proline [extracellular space] <=> H+ [cytosol] + L-Proline [cytosol]
   Genes: WP_075641328.1

25. Pyridoxine transport via diffusion
   Pyridoxine [extracellular space] <=> Pyridoxine [cytosol]

26. Pyruvate transport in via proton symport
   H+ [extracellular space] + Pyruvate [extracellular space] <=> H+ [cytosol] + Pyruvate [cytosol]
   Genes: WP_075637866.1

27. SO4t4 2
   2 Sodium [extracellular space] + Sulfate [extracellular space] => 2 Sodium [cytosol] + Sulfate [cytosol]
   Genes: WP_075637838.1

28. Spermidine transport out via proton antiport
   Spermidine [cytosol] + H+ [extracellular space] => H+ [cytosol] + Spermidine [extracellular space]

29. Succinate transport via proton symport (2 H)
   2 H+ [extracellular space] + Succinate [extracellular space] => 2 H+ [cytosol] + Succinate [cytosol]
   Genes: WP_075641809.1

Genes: WP_075639978.1, WP_075641328.1, WP_075641195.1, WP_075641809.1, WP_075638790.1, WP_075640864.1, WP_075641710.1, WP_075637866.1, WP_075637440.1, WP_075638289.1, WP_075638303.1, WP_075638507.1, WP_075638508.1, WP_075638509.1, WP_075638510.1, WP_075638511.1, WP_075638512.1, WP_075638513.1, WP_075639902.1, WP_075641413.1, WP_075638232.1, WP_075637838.1